MapMan bin: Multi-process regulation > calcium-dependent signalling > CBL-CIPK calcium sensor and kinase complex > CBL-dependent protein kinase (CIPK)
Species: Allium sativum
Database: MapMan bin assignment (PLAZA 5.0)
Identifier: 27.7.6.2
Parent bin: Multi-process regulation > calcium-dependent signalling > CBL-CIPK calcium sensor and kinase complex

Genes assigned to this bin (29):
- Asa6G01761
- Asa0G03127
- Asa8G00377
- Asa3G01577
- Asa3G04748
- Asa4G00781
- Asa3G04746
- Asa3G02577
- Asa7G03041
- Asa3G02576
- Asa2G07156
- Asa5G04117
- Asa1G01436
- Asa8G00151
- Asa8G00383
- Asa3G02609
- Asa6G04703
- Asa7G03029
- Asa2G01532
- Asa1G00290
- Asa8G04852
- Asa6G06233
- Asa3G04744
- Asa2G07107
- Asa3G04199
- Asa0G01202
- Asa4G05818
- Asa2G07154
- Asa6G02222
